formaldehyde oxidation VII (THF pathway) in Roseitalea porphyridii
Subsystem of Roseitalea-porphyridii (paromita98/RECONSTRUCTION-OF-GENOME-SCALE-METABOLIC-MODEL), a genome-scale metabolic model of Roseitalea porphyridii. It holds 3 reactions and 1 gene.

1. 5,10-methylenetetrahydrofolate:NADP+ oxidoreductase (rxn00907_c0), EC 1.5.1.5
   NADP + 5-10-Methylenetetrahydrofolate <=> NADPH + 5-10-Methenyltetrahydrofolate  (cytosol)
   Genes: NZ_CP036532_1_564669_565547

2. 5,10-Methenyltetrahydrofolate 5-hydrolase(decyclizing) (rxn01211_c0), EC 3.5.4.9
   H2O + 5-10-Methenyltetrahydrofolate <=> H+ + 10-Formyltetrahydrofolate  (cytosol)
   Genes: NZ_CP036532_1_564669_565547

3. 10-Formyltetrahydrofolate amidohydrolase (rxn00691_c0), EC 3.5.1.10
   H2O + 10-Formyltetrahydrofolate => H+ + Formate + Tetrahydrofolate  (cytosol)